unsaturated, even numbered fatty acid β-oxidation

Organism: Ricinus communis
Source: CastorbeanCyc enzyme list, placed on PMN pathways by enzyme name (computationally predicted pathway/genome database)

Reaction steps:
1. a 2,3,4-saturated (3R)-3-hydroxyacyl-CoA <=> a 2,3,4-saturated (3S)-3-hydroxyacyl-CoA (EC 5.1.2.3; OHBUTYRYL-COA-EPIM-RXN)
   enzyme: 3-hydroxybutyryl-CoA epimerase, encoded by 29912.T000222, 29726.T000179, 29726.T000180
2. a 2,3,4-saturated (3R)-3-hydroxyacyl-CoA => a (2E)-2-enoyl-CoA + H2O (EC 4.2.1.119; RXN-7699)
   enzyme: D-specific enoyl-CoA hydratase, encoded by 43526.T000001, 47237.T000002, 30111.T000015, 30170.T000288, 30170.T000724, 31563.T000001, 35084.T000001
3. a (2E,4Z)-2,4-dienoyl-CoA + NADPH + H+ => a (3E)-3-enoyl-CoA + NADP+ (EC 1.3.1.124; RXN-7835)
   enzyme: 2,4-dienoyl-CoA reductase, encoded by 30169.T000079, 29840.T000021
4. a (3E)-3-enoyl-CoA <=> a (2E)-2-enoyl-CoA (EC 5.3.3.8; RXN-7836)
   enzyme: enoyl-CoA isomerase, encoded by 48625.T000001, 29912.T000222, 29989.T000026, 29585.T000013, 29585.T000014, 29585.T000019, 29603.T000020, 29726.T000179, 29726.T000180, 27674.T000001
5. a (2E)-2-enoyl-CoA + H2O <=> a 2,3,4-saturated (3S)-3-hydroxyacyl-CoA (EC 4.2.1.17; ENOYL-COA-HYDRAT-RXN)
   enzyme: enoyl-CoA hydratase, encoded by 47995.T000001, 48625.T000001, 29912.T000222, 53996.T000001, 29932.T000031, 30118.T000001, 29726.T000179, 29726.T000180, 35567.T000001, 27674.T000001
   follows step 2

Genes (24): 29912.T000222, 29726.T000179, 29726.T000180, 43526.T000001, 47237.T000002, 30111.T000015, 30170.T000288, 30170.T000724, 31563.T000001, 35084.T000001, 30169.T000079, 29840.T000021, 48625.T000001, 29989.T000026, 29585.T000013, 29585.T000014, 29585.T000019, 29603.T000020, 27674.T000001, 47995.T000001, 53996.T000001, 29932.T000031, 30118.T000001, 35567.T000001

Identifier: PWY-5138
Synonyms: fatty acid β-oxidation IV (unsaturated, even number)
Pathway class: Fatty Acid Degradation
Evidence in the reference record: computational

Summary (from the reference record of this pathway):
Some of the most prevalent fatty acids in lipid storage tissues, such as linoleate and α-linolenate, contain cis-double bonds on even-numbered carbons. When such fatty acids are processed by the first enzyme of the core β-oxidation pathway, short-chain acyl-CoA oxidase (see fatty acid β-oxidation II (peroxisome)), they are converted into a (2E,4Z)-2,4-dienoyl-CoA. This intermediate cannot proceed directly through the core β-oxidation pathway, and must be processed via either of two alternative routes. In the first route a (2E,4Z)-2,4-dienoyl-CoA enters the so called reductase/isomerase pathway, which involves the enzymes 2,4-dienoyl-CoA reductase and delta-3, delta2-enoyl-CoA isomerase. In this route the dienoyl-CoA is converted to a (2E)-2-enoyl-CoA, which can be processed further by the core β-oxidation pathway. Alternatively, a (2E,4Z)-2,4-dienoyl-CoA can be converted to a (2Z)-2-enoyl-CoA through one more cycle of core beta-oxidation pathway. A cis-2-enoyl-CoA cannot be completely degraded via the core β-oxidation pathway since its hydratation yields a 2,3,4-saturated (3R)-3-hydroxyacyl-CoA which is not a substrate for ENZRXN-12592. Thus, the D-3-hydroxyacyl-CoA enters the so called epimerase pathway that involves converting a 2,3,4-saturated (3R)-3-hydroxyacyl-CoA to a 2,3,4-saturated (3S)-3-hydroxyacyl-CoA by ENZRXN-12606. Alternatively, this conversion can be performed by two stereo-specific enoyl-CoA hydratases. The L-3-hydroxyacyl-CoA then returns to the core β-oxidation pathway for complete degradation. The ENZRXN-12609 and ENZRXN-12606 activities, together with two enzyme activities also found in the core β-oxidation pathway, namely ENZRXN-12601 (2-enoyl-CoA hydratase I) and ENZRXN-12592, are attributed to a single multifunctional protein (MFP). Studies in Cucumis sativus cotyledon suggested the epimerase pathway is much more effective than the reductase/isomerase pathway [PMID 1879422], whereas studies in Arabidopsis thaliana indicated that both pathways have a similar contribution [PMID 11080293].
